Organism: Aspergillus chevalieri. Proteins placed by automatic annotation (unreviewed entries).

Sub-pathway: acetoacetate and fumarate from L-phenylalanine
Step 6 of 6: fumarylacetoacetase (EC 3.7.1.2). Genes: ACHE_10647A (A0A7R7VEC9), ACHE_80518A (A0A7R7VYG6)
  4-fumarylacetoacetate + H2O = acetoacetate + fumarate + H(+) [RHEA:10244]

Not placed at a step:
Other members. Genes: ACHE_80521S (A0A7R7VXL4), ACHE_80519S (A0A7R7VYK5), ACHE_80819A (A0A7R7VZ52)

Pathway: L-phenylalanine degradation (amino-acid degradation) in Aspergillus chevalieri.
